# Amino acid metabolism > amino acid degradation > branched-chain amino acids > branched-chain aminotransferase (BCAT)

Organism: Oryza sativa Japonica Group
Source: MapMan bin assignment (MapMan store resource 541)

Genes assigned to this bin (5):
LOC4331322 LOC4332151 LOC4336645 LOC4339583 LOC_Os10g40200

Identifier: 4.6.7.1
Parent bin: Amino acid metabolism > amino acid degradation > branched-chain amino acids
